glycolate and glyoxylate degradation II

Organism: Escherichia coli Nissle 1917
Source: ECOL316435-WGSCyc 22.0 (computationally predicted pathway/genome database)

Reaction steps:
1. an oxidized electron acceptor + glycolate => a reduced electron acceptor + glyoxylate (EC 1.1.99.14; GLYCOLATEDEHYDRO-RXN)
   enzyme: Glycolate dehydrogenase, encoded by GNBM-1166, GNBM-1165, GNBM-1167
2. acetyl-CoA + H2O + glyoxylate => H+ + (S)-malate + coenzyme A (EC 2.3.3.9; MALSYN-RXN)
   enzyme: Malate synthase G, encoded by GNBM-1163
   enzyme: Malate synthase, encoded by GNBM-3856

Genes (5): GNBM-1166, GNBM-1165, GNBM-1167, GNBM-1163, GNBM-3856

Identifier: GLYOXDEG-PWY
Synonyms: glyoxylate degradation
Pathway class: Glycolate Degradation
Part of: superpathway of glycol metabolism and degradation
Evidence: computational
